phaeogem Halopteris paniculata: phosphatidylethanolamine biosynthesis II
Organism: Halopteris paniculata
3 reactions and 11 genes.

1. ethanolamine kinase
   ethanolamine + ATP => H+ + O-phosphoethanolamine + ADP  (cytosol)
   Genes: (H_paniculata_contig7368_15338_1) or (H_paniculata_contig5416_12862_1) or (H_paniculata_contig18113_4383_1) or (H_paniculata_contig27690_7585_1 and H_paniculata_contig8389_16396_1) or (H_paniculata_contig89_16779_1)

2. CTP:ethanolamine-phosphate cytidylyltransferase
   H+ + O-phosphoethanolamine + CTP => CDP-ethanolamine + diphosphate  (cytosol)
   Genes: H_paniculata_contig1087_558_1

3. ethanolaminephosphotransferase
   a 1,2-diacyl-sn-glycerol + CDP-ethanolamine => a phosphatidylethanolamine + CMP + H+  (cytosol)
   Genes: (H_paniculata_contig9179_16986_1) or (H_paniculata_contig5776_13364_1) or (H_paniculata_contig1363_2240_1 and H_paniculata_contig1363_2241_1)

Genes: H_paniculata_contig1087_558_1, H_paniculata_contig7368_15338_1, H_paniculata_contig5416_12862_1, H_paniculata_contig18113_4383_1, H_paniculata_contig27690_7585_1, H_paniculata_contig8389_16396_1, H_paniculata_contig89_16779_1, H_paniculata_contig9179_16986_1, H_paniculata_contig5776_13364_1, H_paniculata_contig1363_2240_1, H_paniculata_contig1363_2241_1